DTDP-L-rhamnose biosynthesis in Corynebacterium incognitum

Class: Carbohydrate biosynthesis. Proteins placed by automatic annotation (unreviewed entries).

Other members. Genes: H0194_06775 (A0A7G7CMH8)
